Organism: Streptococcus salivarius K12. Proteins placed by automatic annotation (unreviewed entries).

Sub-pathway: XMP from xanthine
Step 1 of 1: xanthine phosphoribosyltransferase (EC 2.4.2.22). Genes: xpt (RSSL_01300, J7TIQ5)
  XMP + diphosphate = xanthine + 5-phospho-alpha-D-ribose 1-diphosphate [RHEA:10800]

Pathway: XMP biosynthesis via salvage pathway (purine metabolism) in Streptococcus salivarius K12.
